Organism: Slackia piriformis YIT 12062. Proteins placed by automatic annotation (unreviewed entries).

Sub-pathway: sn-glycerol 3-phosphate from glycerol
Step 1 of 1: glycerol kinase (EC 2.7.1.30). Genes: glpK (HMPREF9451_01317, K0YJZ4)
  glycerol + ATP = sn-glycerol 3-phosphate + ADP + H(+) [RHEA:21644]

Pathway: glycerol degradation via glycerol kinase pathway (polyol metabolism) in Slackia piriformis YIT 12062.
